Organism: Populus alba x Populus glandulosa

Receptors in cell-cell communication lists:
- Pag.A01G003593.2.v3.1: listed by PlantPhoneDB; from orthologs
- Pag.B01G003308.2.v3.1: listed by PlantPhoneDB; from orthologs
- Pag.B01G003308.3.v3.1: listed by PlantPhoneDB; from orthologs

Ligand: Pag.A14G001234.2.v3.1